MapMan bin: Protein biosynthesis > organelle machinery > mitochondrial ribosome > mitochondrial ribosome-associated proteins
Species: Capsicum annuum
Database: MapMan bin assignment (PLAZA 5.0)
Identifier: 17.7.1.3
Parent bin: Protein biosynthesis > organelle machinery > mitochondrial ribosome
Child terms with annotated genes: Protein biosynthesis > organelle machinery > mitochondrial ribosome > mitochondrial ribosome-associated proteins > regulatory protein (PNM1) (1); Protein biosynthesis > organelle machinery > mitochondrial ribosome > mitochondrial ribosome-associated proteins > regulatory protein (PPR336) (1); Protein biosynthesis > organelle machinery > mitochondrial ribosome > mitochondrial ribosome-associated proteins > ribosome biogenesis GTPase (SIN2) (1)

Protein biosynthesis > organelle machinery > mitochondrial ribosome > mitochondrial ribosome-associated proteins > regulatory protein (PNM1) (1):
CAN.G1228.5

Protein biosynthesis > organelle machinery > mitochondrial ribosome > mitochondrial ribosome-associated proteins > regulatory protein (PPR336) (1):
- CAN.G105.16

Protein biosynthesis > organelle machinery > mitochondrial ribosome > mitochondrial ribosome-associated proteins > ribosome biogenesis GTPase (SIN2) (1):
- CAN.G128.6
